PpGpp biosynthesis in Wenzhouxiangella limi

Class: Purine metabolism. Proteins placed by automatic annotation (unreviewed entries).

Sub-pathway: ppGpp from GDP
Step 1 of 1: guanosine-3',5'-bis(diphosphate) 3'-diphosphatase (EC 3.1.7.2). Genes: G3I74_00745 (A0A845UUN9)
  guanosine 3',5'-bis(diphosphate) + H2O = GDP + diphosphate + H(+) [RHEA:14253]
